Alanine, aspartate and glutamate metabolism - Ensifer canadensis
KEGG pathway ecaa00250
Organism: Ensifer canadensis (Prokaryotes > Bacteria > Alphaproteobacteria > Ensifer)
Projected from a reference pathway through KEGG orthologs, so not all of it need apply to this organism.
Class: Metabolism > Amino acid metabolism

## GABA (gamma-Aminobutyrate) shunt (module M00027, partly present)
1) L-Glutamate => 4-Aminobutanoate. Reaction R00261. No gene is listed for this step.
2) 4-Aminobutanoate <=> Succinate semialdehyde. 4-Aminobutanoate + 2-Oxoglutarate <=> Succinate semialdehyde + L-Glutamate (R01648, EC 2.6.1.19). Catalysed by 4-aminobutyrate aminotransferase: J3R84_14450, J3R84_25295. Alternatively: 4-Aminobutanoate + Pyruvate <=> Succinate semialdehyde + L-Alanine (R10178, EC 2.6.1.96). Catalysed by 4-aminobutyrate---pyruvate transaminase: J3R84_20060, J3R84_32195.
3) Succinate semialdehyde => Succinate. Succinate semialdehyde + NAD+ + H2O <=> Succinate + NADH + H+ (R00713, EC 1.2.1.16). Catalysed by succinate-semialdehyde dehydrogenase / glutarate-semialdehyde dehydrogenase: gabD (J3R84_17760), J3R84_24790, J3R84_25300, J3R84_28815, J3R84_32190. Alternatively: Succinate semialdehyde + NADP+ + H2O <=> Succinate + NADPH + H+ (R00714, EC 1.2.1.16, 1.2.1.79). Catalysed by succinate-semialdehyde dehydrogenase / glutarate-semialdehyde dehydrogenase: gabD, J3R84_24790, J3R84_25300, J3R84_28815, J3R84_32190.

## Further reactions
* L-Glutamate <=> Ammonia + 2-Oxoglutarate. L-Glutamate + NAD+ + H2O <=> 2-Oxoglutarate + Ammonia + NADH + H+ (R00243, EC 1.4.1.2). Catalysed by glutamate dehydrogenase: J3R84_17575.
* L-Glutamate <=> Ammonia + 2-Oxoglutarate. L-Glutamate + NADP+ + H2O <=> 2-Oxoglutarate + Ammonia + NADPH + H+ (R00248, EC 1.4.1.13). Catalysed by glutamate synthase (NADPH) large chain: gltB (J3R84_15125); glutamate synthase (NADPH) small chain: J3R84_15120.
* L-Glutamine + 2-Oxoglutarate => L-Glutamate. 2 L-Glutamate + NADP+ <=> L-Glutamine + 2-Oxoglutarate + NADPH + H+ (R00114, EC 1.4.1.13). Catalysed by glutamate synthase (NADPH) large chain: gltB; glutamate synthase (NADPH) small chain: J3R84_15120.
* L-Glutamate => L-Glutamine. ATP + L-Glutamate + Ammonia <=> ADP + Orthophosphate + L-Glutamine (R00253, EC 6.3.1.2). Catalysed by glutamine synthetase: J3R84_01720, glnA (J3R84_06975), J3R84_11315, J3R84_13760, J3R84_14440, J3R84_26765.
* L-Glutamine => Ammonia + L-Glutamate. L-Glutamine + H2O <=> L-Glutamate + Ammonia (R00256, EC 3.5.1.2, 6.3.5.5). Catalysed by glutaminase: J3R84_07805; carbamoyl-phosphate synthase large subunit: carB (J3R84_07360), J3R84_37220; carbamoyl-phosphate synthase small subunit: carA (J3R84_11985); phosphoribosylformylglycinamidine synthase subunit PurQ / glutaminase: purQ (J3R84_07740).
* L-Glutamine => Carbamoyl phosphate. 2 ATP + L-Glutamine + HCO3- + H2O <=> 2 ADP + Orthophosphate + L-Glutamate + Carbamoyl phosphate (R00575, EC 6.3.5.5). Catalysed by carbamoyl-phosphate synthase large subunit: carB, J3R84_37220; carbamoyl-phosphate synthase small subunit: carA.
* L-Glutamine => D-Glucosamine 6-phosphate. L-Glutamine + D-Fructose 6-phosphate <=> L-Glutamate + D-Glucosamine 6-phosphate (R00768, EC 2.6.1.16). Catalysed by glutamine---fructose-6-phosphate transaminase (isomerizing): glmS (J3R84_06925), J3R84_18490, glmS (J3R84_29220).
* L-Glutamine => 5-Phosphoribosylamine. 5-Phosphoribosylamine + Diphosphate + L-Glutamate <=> L-Glutamine + 5-Phospho-alpha-D-ribose 1-diphosphate + H2O (R01072, EC 2.4.2.14). Catalysed by amidophosphoribosyltransferase: purF (J3R84_04190).
* (S)-1-Pyrroline-5-carboxylate <=> L-Glutamate. (S)-1-Pyrroline-5-carboxylate + NAD+ + 2 H2O <=> L-Glutamate + NADH + H+ (R00707, EC 1.2.1.88). Catalysed by RHH-type transcriptional regulator, proline utilization regulon repressor / proline dehydrogenase / delta 1-pyrroline-5-carboxylate dehydrogenase: putA (J3R84_00495).
* (S)-1-Pyrroline-5-carboxylate <=> L-Glutamate. (S)-1-Pyrroline-5-carboxylate + NADP+ + 2 H2O <=> L-Glutamate + NADPH + H+ (R00708, EC 1.2.1.88). Catalysed by RHH-type transcriptional regulator, proline utilization regulon repressor / proline dehydrogenase / delta 1-pyrroline-5-carboxylate dehydrogenase: putA.
* Pyruvate => L-Alanine. L-Alanine + NAD+ + H2O <=> Pyruvate + Ammonia + NADH + H+ (R00396, EC 1.4.1.1). Catalysed by alanine dehydrogenase: ald (J3R84_07095).
* L-Aspartate <=> Oxaloacetate. L-Aspartate + 2-Oxoglutarate <=> Oxaloacetate + L-Glutamate (R00355, EC 2.6.1.1). Catalysed by aspartate aminotransferase: J3R84_12020, J3R84_17410, J3R84_32795.
* L-Aspartate => Oxaloacetate. L-Aspartate + H2O + Oxygen <=> Oxaloacetate + Ammonia + Hydrogen peroxide (R00357, EC 1.4.3.16). Catalysed by L-aspartate oxidase: J3R84_04055.
* L-Aspartate => L-Alanine. L-Aspartate <=> L-Alanine + CO2 (R00397, EC 4.1.1.12). Catalysed by aspartate 4-decarboxylase: J3R84_34400.
* L-Aspartate => Fumarate. L-Aspartate <=> Fumarate + Ammonia (R00490, EC 4.3.1.1). Catalysed by aspartate ammonia-lyase: J3R84_32375.
* L-Aspartate <=> D-Aspartate (R00491, EC 5.1.1.13). Catalysed by aspartate racemase: J3R84_10145.
* L-Aspartate <=> L-Asparagine. ATP + L-Aspartate + L-Glutamine + H2O <=> AMP + Diphosphate + L-Asparagine + L-Glutamate (R00578, EC 6.3.5.4). Catalysed by asparagine synthase (glutamine-hydrolysing): asnB (J3R84_26160).
* L-Aspartate => N6-(1,2-Dicarboxyethyl)-AMP. GTP + IMP + L-Aspartate <=> GDP + Orthophosphate + N6-(1,2-Dicarboxyethyl)-AMP (R01135, EC 6.3.4.4). Catalysed by adenylosuccinate synthase: J3R84_14605.
* N6-(1,2-Dicarboxyethyl)-AMP => Fumarate. N6-(1,2-Dicarboxyethyl)-AMP <=> Fumarate + AMP (R01083, EC 4.3.2.2). Catalysed by adenylosuccinate lyase: purB (J3R84_07700).
* L-Aspartate => N-Carbamoyl-L-aspartate. Carbamoyl phosphate + L-Aspartate <=> Orthophosphate + N-Carbamoyl-L-aspartate (R01397, EC 2.1.3.2). Catalysed by aspartate carbamoyltransferase catalytic subunit: J3R84_05180.
* L-Aspartate => N-(L-Arginino)succinate. ATP + L-Citrulline + L-Aspartate <=> AMP + Diphosphate + N-(L-Arginino)succinate (R01954, EC 6.3.4.5). Catalysed by argininosuccinate synthase: J3R84_17195.
* N-(L-Arginino)succinate => Fumarate. N-(L-Arginino)succinate <=> Fumarate + L-Arginine (R01086, EC 4.3.2.1). Catalysed by argininosuccinate lyase: argH (J3R84_14175).

## Compounds on the reference map, across all species
Ammonia; Pyruvate; L-Glutamate; 2-Oxoglutarate; Oxaloacetate; L-Alanine; Succinate; L-Aspartate; L-Glutamine; Fumarate; L-Asparagine; Citrate; Carbamoyl phosphate; Succinate semialdehyde; 4-Aminobutanoate; D-Glucosamine 6-phosphate; D-Aspartate; N-Carbamoyl-L-aspartate; 2-Oxoglutaramate; N-Acetyl-L-aspartate; 2-Oxosuccinamate; 5-Phosphoribosylamine; N-(L-Arginino)succinate; N6-(1,2-Dicarboxyethyl)-AMP; (S)-1-Pyrroline-5-carboxylate; N-Acetylaspartylglutamate; beta-Citryl-L-glutamate; N-Acetylaspartylglutamylglutamate

## Related pathways
* Glycolysis / Gluconeogenesis; Citrate cycle (TCA cycle); Arginine biosynthesis; Purine metabolism; Pyrimidine metabolism; Glycine, serine and threonine metabolism; Monobactam biosynthesis; Lysine biosynthesis; Arginine and proline metabolism; Histidine metabolism; beta-Alanine metabolism; Cyanoamino acid metabolism; D-Amino acid metabolism; Glutathione metabolism; Amino sugar and nucleotide sugar metabolism; Pyruvate metabolism; Glyoxylate and dicarboxylate metabolism; Butanoate metabolism; C5-Branched dibasic acid metabolism; Nicotinate and nicotinamide metabolism; Pantothenate and CoA biosynthesis; Porphyrin metabolism; Nitrogen metabolism
